# Lysine degradation - Osmerus eperlanus (European smelt)
KEGG pathway oep00310
Organism: Osmerus eperlanus (European smelt) (Eukaryotes > Animals > Fishes > other Teleostei)
Derived from the reference map by orthology, which does not show that the pathway is active here.
Class: Metabolism > Amino acid metabolism

## Lysine degradation, lysine => saccharopine => acetoacetyl-CoA (module M00032, complete in this genome)
Step 1: L-Lysine => N6-(L-1,3-Dicarboxypropyl)-L-lysine. N6-(L-1,3-Dicarboxypropyl)-L-lysine + NADP+ + H2O <=> L-Lysine + 2-Oxoglutarate + NADPH + H+ (R00716, EC 1.5.1.8). Catalysed by alpha-aminoadipic semialdehyde synthase: aass (134021266).
Step 2: N6-(L-1,3-Dicarboxypropyl)-L-lysine <=> L-2-Aminoadipate 6-semialdehyde. N6-(L-1,3-Dicarboxypropyl)-L-lysine + NAD+ + H2O <=> L-Glutamate + L-2-Aminoadipate 6-semialdehyde + NADH + H+ (R02313, EC 1.5.1.9). Catalysed by alpha-aminoadipic semialdehyde synthase: aass.
Step 3: L-2-Aminoadipate 6-semialdehyde => L-2-Aminoadipate. L-2-Aminoadipate 6-semialdehyde + NAD+ + H2O <=> L-2-Aminoadipate + NADH + H+ (R03102, EC 1.2.1.31). Catalysed by aldehyde dehydrogenase family 7 member A1: aldh7a1 (134038452). Alternatively: L-2-Aminoadipate 6-semialdehyde + NADP+ + H2O <=> L-2-Aminoadipate + NADPH + H+ (R03103, EC 1.2.1.31). Catalysed by aldehyde dehydrogenase family 7 member A1: aldh7a1.
Step 4: L-2-Aminoadipate <=> 2-Oxoadipate. L-2-Aminoadipate + 2-Oxoglutarate <=> 2-Oxoadipate + L-Glutamate (R01939, EC 2.6.1.39). Catalysed by kynurenine/2-aminoadipate aminotransferase: aadat (134009556).
Step 5: 2-Oxoadipate + Enzyme N6-(lipoyl)lysine => [Dihydrolipoyllysine-residue succinyltransferase] S-glutaryldihydrolipoyllysine. 2-Oxoadipate + Enzyme N6-(lipoyl)lysine <=> [Dihydrolipoyllysine-residue succinyltransferase] S-glutaryldihydrolipoyllysine + CO2 (R01940, EC 1.2.4.-). Catalysed by 2-oxoadipate dehydrogenase E1 component: dhtkd1 (134021402). Alternatively: 2-Oxoadipate + Thiamin diphosphate <=> 4-Carboxy-1-hydroxybutyryl-ThPP + CO2 (R13166, EC 1.2.4.-). Catalysed by 2-oxoadipate dehydrogenase E1 component: dhtkd1. Then: 4-Carboxy-1-hydroxybutyryl-ThPP + Enzyme N6-(lipoyl)lysine <=> [Dihydrolipoyllysine-residue succinyltransferase] S-glutaryldihydrolipoyllysine + Thiamin diphosphate (R13167, EC 1.2.4.-). Catalysed by 2-oxoadipate dehydrogenase E1 component: dhtkd1.
Step 6: [Dihydrolipoyllysine-residue succinyltransferase] S-glutaryldihydrolipoyllysine => Glutaryl-CoA. Glutaryl-CoA + Enzyme N6-(dihydrolipoyl)lysine <=> CoA + [Dihydrolipoyllysine-residue succinyltransferase] S-glutaryldihydrolipoyllysine (R02571, EC 2.3.1.61). Catalysed by 2-oxoglutarate dehydrogenase E2 component (dihydrolipoamide succinyltransferase): 134024889, dlst (134026939).
* Alternative to steps 5-6: 2-Oxoadipate => Glutaryl-CoA. 2-Oxoadipate + CoA + NAD+ <=> Glutaryl-CoA + CO2 + NADH + H+ (R01933, EC 1.2.1.-). Catalysed by dihydrolipoyl dehydrogenase: dldh (134021269); 2-oxoglutarate dehydrogenase E2 component (dihydrolipoamide succinyltransferase): 134024889, dlst; 2-oxoadipate dehydrogenase E1 component: dhtkd1.
Step 7: New starting compound: Enzyme N6-(dihydrolipoyl)lysine => Enzyme N6-(lipoyl)lysine. Enzyme N6-(dihydrolipoyl)lysine + NAD+ <=> Enzyme N6-(lipoyl)lysine + NADH + H+ (R07618, EC 1.8.1.4). Catalysed by dihydrolipoyl dehydrogenase: dldh.
Step 8: From the product of step 6: Glutaryl-CoA => Crotonoyl-CoA. Reaction R02488. No gene is listed for this step.
Step 9: Crotonoyl-CoA => (S)-3-Hydroxybutanoyl-CoA. (S)-3-Hydroxybutanoyl-CoA <=> Crotonoyl-CoA + H2O (R03026, EC 4.2.1.17). Catalysed by enoyl-CoA hydratase: echs1 (134022317); enoyl-CoA hydratase / 3-hydroxyacyl-CoA dehydrogenase / 3,2-trans-enoyl-CoA isomerase: ehhadh (134017548); enoyl-CoA hydratase / long-chain 3-hydroxyacyl-CoA dehydrogenase: hadhaa (134025068), hadhab (134026534).
Step 10: (S)-3-Hydroxybutanoyl-CoA <=> Acetoacetyl-CoA. (S)-3-Hydroxybutanoyl-CoA + NAD+ <=> Acetoacetyl-CoA + NADH + H+ (R01975, EC 1.1.1.35). Catalysed by 3-hydroxyacyl-CoA dehydrogenase: hadh (134034372); enoyl-CoA hydratase / 3-hydroxyacyl-CoA dehydrogenase / 3,2-trans-enoyl-CoA isomerase: ehhadh.

## Further reactions
* Acetoacetyl-CoA => Acetyl-CoA. 2 Acetyl-CoA <=> CoA + Acetoacetyl-CoA (R00238, EC 2.3.1.9). Catalysed by acetyl-CoA C-acetyltransferase: acat2 (134024535), acat1 (134039169).
* L-Pipecolate => (S)-2,3,4,5-Tetrahydropyridine-2-carboxylate. L-Pipecolate + Oxygen <=> (S)-2,3,4,5-Tetrahydropyridine-2-carboxylate + Hydrogen peroxide (R02204, EC 1.5.3.7). Catalysed by sarcosine oxidase / L-pipecolate oxidase: pipox (134029334).
* Protein lysine => Procollagen 5-hydroxy-L-lysine. Protein lysine + 2-Oxoglutarate + Oxygen <=> Procollagen 5-hydroxy-L-lysine + Succinate + CO2 (R03376, EC 1.14.11.4). Catalysed by procollagen-lysine,2-oxoglutarate 5-dioxygenase 1: plod1a (134019117); procollagen-lysine,2-oxoglutarate 5-dioxygenase 2: plod2 (134034603); lysyl hydroxylase/galactosyltransferase/glucosyltransferase: plod3 (134009873).
* Procollagen 5-hydroxy-L-lysine => 5-(D-Galactosyloxy)-L-lysine-procollagen. UDP-alpha-D-galactose + Procollagen 5-hydroxy-L-lysine <=> UDP + 5-(D-Galactosyloxy)-L-lysine-procollagen (R03380, EC 2.4.1.50). Catalysed by collagen beta-1,O-galactosyltransferase: colgalt1a (134009992), colgalt2b (134016550), cercam (134033806), colgalt2a (134036453); lysyl hydroxylase/galactosyltransferase/glucosyltransferase: plod3.
* L-Hydroxylysine => 5-Phosphooxy-L-lysine. GTP + L-Hydroxylysine <=> GDP + 5-Phosphooxy-L-lysine (R03378, EC 2.7.1.81). Catalysed by hydroxylysine kinase: hykk.2 (134011309).
* 5-Phosphooxy-L-lysine => L-2-Aminoadipate 6-semialdehyde. 5-Phosphooxy-L-lysine + H2O <=> L-2-Aminoadipate 6-semialdehyde + Ammonia + Orthophosphate (R10270, EC 4.2.3.134). Catalysed by 5-phosphonooxy-L-lysine phospho-lyase: phykpl (134032101).
* Protein lysine => Protein N6-methyl-L-lysine. Protein lysine + S-Adenosyl-L-methionine <=> Protein N6-methyl-L-lysine + S-Adenosyl-L-homocysteine (R03875, EC 2.1.1.354, 2.1.1.355, 2.1.1.356, 2.1.1.357, 2.1.1.359, 2.1.1.360, 2.1.1.361, 2.1.1.364, 2.1.1.367, 2.1.1.370, 2.1.1.371, 2.1.1.60). Catalysed by [histone H3]-lysine9 N-methyltransferase (ecotropic virus integration site 1 protein): mecom (134028948); [histone H3]-lysine4 N-trimethyltransferase ASH1L: 134023692, ash1l (134040743); [histone H3]-lysine4 N-trimethyltransferase MLL1: kmt2a (134029151); [histone H3]-lysine4 N-trimethyltransferase MLL3: kmt2ca (134034695), kmt2cb (134037146); [histone H3]-lysine4 N-trimethyltransferase MLL5: kmt2e (134038091); [histone H3]-lysine9 N-trimethyltransferase SUV39H: suv39h1a (134019080); [histone H3]-lysine9 N-trimethyltransferase EHMT: ehmt2 (134006873), ehmt1a (134015145), ehmt1b (134034321); [histone H3]-lysine4 N-trimethyltransferase SETD1: setd1ba (134034312), setd1a (134039894); [histone H3]-lysine36 N-trimethyltransferase: setd2 (134024249); [histone H3]-lysine36 N-dimethyltransferase NSD2: nsd2 (134027153); [histone H3]-lysine4 N-dimethyltransferase / [histone H3]-lysine27 N-dimethyltransferase: nsd3 (134012288); [histone H3]-lysine4/36 N-trimethyltransferase SMYD: smyd2b (134024668), 134033589; [histone H3]-lysine79 N-trimethyltransferase: dot1l (134015683); [histone H4]-lysine20 N-methyltransferase SETD8: kmt5ab (134012178), kmt5aa (134038744); [histone H3]-lysine27 N-trimethyltransferase EZH2: ezh2 (134034826); [histone H3]-lysine4 N-methyltransferase: setd7 (134032287); [histone H3]-lysine9 N-trimethyltransferase PRDM2: prdm2b (134010046), prdm2a (134019362); [histone H3]-lysine36 N-dimethyltransferase SETMAR: setmar (134028811); [histone H3]-lysine4 N-trimethyltransferase MLL4: kmt2bb (134024181); [histone H3]-lysine36 N-dimethyltransferase NSD1: nsd1b (134013613), nsd1a (134032882); [histone H3]-lysine27 N-trimethyltransferase EZH1: ezh1 (134007544); [histone H3]-lysine9 N-trimethyltransferase SETDB2: setdb2 (134007224); calmodulin-lysine N-methyltransferase: camkmt (134022793); [histone H4]-lysine20 N-methyltransferase PRDM6: prdm6 (134015325); [histone H3]-lysine4 N-trimethyltransferase PRDM7/9: 134009071, 134020680, 134031055; [histone H3]-lysine9 N-methyltransferase: prdm16 (134019018).
* Protein N6-methyl-L-lysine => Protein N6,N6-dimethyl-L-lysine. S-Adenosyl-L-methionine + Protein N6-methyl-L-lysine <=> S-Adenosyl-L-homocysteine + Protein N6,N6-dimethyl-L-lysine (R04866, EC 2.1.1.354, 2.1.1.355, 2.1.1.356, 2.1.1.357, 2.1.1.359, 2.1.1.360, 2.1.1.362, 2.1.1.370, 2.1.1.371, 2.1.1.60). Catalysed by [histone H3]-lysine4 N-trimethyltransferase ASH1L: 134023692, ash1l; [histone H3]-lysine4 N-trimethyltransferase MLL1: kmt2a; [histone H3]-lysine4 N-trimethyltransferase MLL3: kmt2ca, kmt2cb; [histone H3]-lysine4 N-trimethyltransferase MLL5: kmt2e; [histone H3]-lysine9 N-trimethyltransferase SUV39H: suv39h1a; [histone H3]-lysine9 N-trimethyltransferase EHMT: ehmt2, ehmt1a, ehmt1b; [histone H3]-lysine4 N-trimethyltransferase SETD1: setd1ba, setd1a; [histone H3]-lysine36 N-trimethyltransferase: setd2; [histone H3]-lysine36 N-dimethyltransferase NSD2: nsd2; [histone H3]-lysine4 N-dimethyltransferase / [histone H3]-lysine27 N-dimethyltransferase: nsd3; [histone H3]-lysine4/36 N-trimethyltransferase SMYD: smyd2b, 134033589; [histone H3]-lysine79 N-trimethyltransferase: dot1l; [histone H4]-N-methyl-L-lysine20 N-methyltransferase: kmt5b (134027772); [histone H3]-lysine27 N-trimethyltransferase EZH2: ezh2; [histone H3]-lysine9 N-trimethyltransferase PRDM2: prdm2b, prdm2a; [histone H3]-lysine36 N-dimethyltransferase SETMAR: setmar; [histone H3]-lysine4 N-trimethyltransferase MLL4: kmt2bb; [histone H3]-lysine36 N-dimethyltransferase NSD1: nsd1b, nsd1a; [histone H3]-lysine27 N-trimethyltransferase EZH1: ezh1; [histone H3]-lysine9 N-trimethyltransferase SETDB2: setdb2; calmodulin-lysine N-methyltransferase: camkmt; [histone H3]-lysine4 N-trimethyltransferase PRDM7/9: 134009071, 134020680, 134031055.
* Protein N6,N6-dimethyl-L-lysine => Protein N6,N6,N6-trimethyl-L-lysine. S-Adenosyl-L-methionine + Protein N6,N6-dimethyl-L-lysine <=> S-Adenosyl-L-homocysteine + Protein N6,N6,N6-trimethyl-L-lysine (R04867, EC 2.1.1.354, 2.1.1.355, 2.1.1.356, 2.1.1.359, 2.1.1.360, 2.1.1.366, 2.1.1.60). Catalysed by [histone H3]-lysine4 N-trimethyltransferase ASH1L: 134023692, ash1l; [histone H3]-lysine4 N-trimethyltransferase MLL1: kmt2a; [histone H3]-lysine4 N-trimethyltransferase MLL3: kmt2ca, kmt2cb; [histone H3]-lysine4 N-trimethyltransferase MLL5: kmt2e; [histone H3]-lysine9 N-trimethyltransferase SUV39H: suv39h1a; [histone H3]-lysine9 N-trimethyltransferase EHMT: ehmt2, ehmt1a, ehmt1b; [histone H3]-N6,N6-dimethyl-lysine9 N-methyltransferase: setdb1a (134006831), setdb1b (134023667); [histone H3]-lysine4 N-trimethyltransferase SETD1: setd1ba, setd1a; [histone H3]-lysine36 N-trimethyltransferase: setd2; [histone H3]-lysine36 N-dimethyltransferase NSD2: nsd2; [histone H3]-lysine4 N-dimethyltransferase / [histone H3]-lysine27 N-dimethyltransferase: nsd3; [histone H3]-lysine4/36 N-trimethyltransferase SMYD: smyd2b, 134033589; [histone H3]-lysine79 N-trimethyltransferase: dot1l; [histone H3]-lysine27 N-trimethyltransferase EZH2: ezh2; [histone H3]-lysine9 N-trimethyltransferase PRDM2: prdm2b, prdm2a; [histone H3]-lysine4 N-trimethyltransferase MLL4: kmt2bb; [histone H3]-lysine36 N-dimethyltransferase NSD1: nsd1b, nsd1a; [histone H3]-lysine27 N-trimethyltransferase EZH1: ezh1; [histone H3]-lysine9 N-trimethyltransferase SETDB2: setdb2; calmodulin-lysine N-methyltransferase: camkmt; [histone H3]-lysine4 N-trimethyltransferase PRDM7/9: 134009071, 134020680, 134031055.
* N6,N6,N6-Trimethyl-L-lysine => (3S)-3-Hydroxy-N6,N6,N6-trimethyl-L-lysine. N6,N6,N6-Trimethyl-L-lysine + 2-Oxoglutarate + Oxygen <=> (3S)-3-Hydroxy-N6,N6,N6-trimethyl-L-lysine + Succinate + CO2 (R03451, EC 1.14.11.8). Catalysed by trimethyllysine dioxygenase: tmlhe (134040119).
* 4-Trimethylammoniobutanal => 4-Trimethylammoniobutanoate. 4-Trimethylammoniobutanal + NAD+ + H2O <=> 4-Trimethylammoniobutanoate + NADH + H+ (R03283, EC 1.2.1.3, 1.2.1.47). Catalysed by aldehyde dehydrogenase (NAD+): aldh16a1 (134009054), 134023437, 134029259, 134029494, aldh3a2b (134039728); aldehyde dehydrogenase family 9 member A1: 134012841, aldh9a1b (134036045); aldehyde dehydrogenase family 7 member A1: aldh7a1.
* 4-Trimethylammoniobutanoate => Carnitine. 4-Trimethylammoniobutanoate + 2-Oxoglutarate + Oxygen <=> Carnitine + Succinate + CO2 (R02397, EC 1.14.11.1). Catalysed by gamma-butyrobetaine dioxygenase: bbox1 (134027832).

## Modules complete in this genome
* Lysine degradation, lysine => saccharopine => acetoacetyl-CoA (M00032)
